# Cell cycle organisation > cytokinesis > phragmoplast microtubule organization > phragmoplast integrity regulator (Kinesin-12)

Organism: Durio zibethinus
Source: MapMan bin assignment (PLAZA 5.0)

Genes assigned to this bin (3):
- Duzib150G0790
- Duzib168G2250
- Duzib248G1551

Identifier: 13.4.3.7
Parent bin: Cell cycle organisation > cytokinesis > phragmoplast microtubule organization
